Galactose metabolism in Wylensekiella montiformis

Class: Carbohydrate metabolism. Proteins placed by automatic annotation (unreviewed entries).

Member: galactokinase (EC 2.7.1.6). Genes: galK (FYJ78_10375, A0A6I2UZP4)
  alpha-D-galactose + ATP = alpha-D-galactose 1-phosphate + ADP + H(+) [RHEA:13553]
Member: UDP-glucose--hexose-1-phosphate uridylyltransferase (EC 2.7.7.12). Genes: galT (FYJ78_10385, A0A6I2V254)
  alpha-D-galactose 1-phosphate + UDP-alpha-D-glucose = alpha-D-glucose 1-phosphate + UDP-alpha-D-galactose [RHEA:13989]
Member: UDP-glucose 4-epimerase (EC 5.1.3.2). Genes: galE (FYJ78_10380, A0A6I2V0V6)
  UDP-alpha-D-glucose = UDP-alpha-D-galactose [RHEA:22168]
